Organism: Penicillium italicum. Proteins placed by automatic annotation (unreviewed entries).

Sub-pathway: malonyl-CoA from acetyl-CoA
Step 1 of 1: biotin carboxylase (EC 6.3.4.14); acetyl-CoA carboxylase (EC 6.4.1.2). Genes: PITC_035190 (A0A0A2L3M5)
  N(6)-biotinyl-L-lysyl-[protein] + hydrogencarbonate + ATP = N(6)-carboxybiotinyl-L-lysyl-[protein] + ADP + phosphate + H(+) [RHEA:13501]
  hydrogencarbonate + acetyl-CoA + ATP = malonyl-CoA + ADP + phosphate + H(+) [RHEA:11308]

Pathway: malonyl-CoA biosynthesis (lipid metabolism) in Penicillium italicum.
